# Sulfur metabolism - Tessaracoccus flavus
KEGG pathway tfl00920
Organism: Tessaracoccus flavus (Prokaryotes > Bacteria > Actinomycetota > Tessaracoccus)
The steps and any description are KEGG's general ones. This genome's genes are matched to them by orthology.
Class: Metabolism > Energy metabolism

Sulfur is an essential element for life and the metabolism of organic sulfur compounds plays an important role in the global sulfur cycle. Sulfur occurs in various oxidation states ranging from +6 in sulfate to -2 in sulfide (H2S). Sulfate reduction can occur in both an energy consuming assimilatory pathway and an energy producing dissimilatory pathway. The assimilatory pathway, which is found in a wide range of organisms, produces reduced sulfur compounds for the biosynthesis of S-containing amino acids and does not lead to direct excretion of sulfide. In the dissimilatory pathway, which is restricted to obligatory anaerobic bacterial and archaeal lineages, sulfate (or sulfur) is the terminal electron acceptor of the respiratory chain producing large quantities of inorganic sulfide. Both pathways start from the activation of sulfate by reaction with ATP to form adenylyl sulfate (APS). In the assimilatory pathway APS is converted to 3'-phosphoadenylyl sulfate (PAPS) and then reduced to sulfite, and sulfite is further reduced to sulfide by the assimilatory sulfite reductase. In the dissimilatory pathway APS is directly reduced to sulfite, and sulfite is further reduced to sulfide by the dissimilatory sulfite reductase. The capacity for oxidation of sulfur is quite widespread among bacteria and archaea, comprising phototrophs and chemolithoautotrophs. The SOX (sulfur-oxidation) system is a well-known sulfur oxidation pathway and is found in both photosynthetic and non-photosynthetic sulfur-oxidizing bacteria. Green sulfur bacteria and purple sulfur bacteria carry out anoxygenic photosynthesis with reduced sulfur compounds such as sulfide and elemental sulfur, as well as thiosulfate (in some species with the SOX system), as the electron donor for photoautotrophic growth. In some chemolithoautotrophic sulfur oxidizers (such as Thiobacillus denitrificans), it has been suggested that dissimilatory sulfur reduction enzymes operate in the reverse direction, forming a sulfur oxidation pathway from sulfite to APS and then to sulfate.

## Cysteine biosynthesis, serine => cysteine (module M00021, complete in this genome)
(1) L-Serine => O-Acetyl-L-serine. L-Serine + Acetyl-CoA <=> O-Acetyl-L-serine + CoA (R00586, EC 2.3.1.30). Catalysed by serine O-acetyltransferase: RPIT_10335.
(2) O-Acetyl-L-serine + Hydrogen sulfide => L-Cysteine. O-Acetyl-L-serine + Hydrogen sulfide <=> L-Cysteine + Acetate (R00897, EC 2.5.1.47). Catalysed by cysteine synthase: RPIT_09930.

## Further reactions
  Sulfate <=> Adenylyl sulfate. ATP + Sulfate <=> Diphosphate + Adenylyl sulfate (R00529, EC 2.7.7.4). Catalysed by sulfate adenylyltransferase subunit 1: RPIT_00015; sulfate adenylyltransferase subunit 2: RPIT_00010.
  Sulfite <=> Hydrogen sulfide. Hydrogen sulfide + 6 Oxidized ferredoxin + 3 H2O <=> Sulfite + 6 Reduced ferredoxin + 6 H+ (R00859, EC 1.8.7.1). Catalysed by sulfite reductase (ferredoxin): RPIT_14880.
  O-Succinyl-L-homoserine + Hydrogen sulfide => Succinate + L-Homocysteine. O-Succinyl-L-homoserine + Hydrogen sulfide <=> L-Homocysteine + Succinate (R01288, EC 2.5.1.48). Catalysed by cystathionine gamma-synthase: RPIT_11240.
  Hydrogen sulfide => Polysulfide. n Hydrogen sulfide + n Quinone <=> Polysulfide + n Hydroquinone (R10152, EC 1.8.5.4). Catalysed by sulfide:quinone oxidoreductase: RPIT_14875, RPIT_01180.
  Dimethyl sulfoxide => Dimethyl sulfide. Dimethyl sulfide + Menaquinone + H2O <=> Dimethyl sulfoxide + Menaquinol (R09501, EC 1.8.5.3). Catalysed by anaerobic dimethyl sulfoxide reductase subunit A: RPIT_10830.
  Thiosulfate => Sulfite. Thiosulfate + Cyanide ion <=> Sulfite + Thiocyanate (R01931, EC 2.8.1.1). Catalysed by thiosulfate/3-mercaptopyruvate sulfurtransferase: RPIT_07010.
  L-Homoserine => O-Succinyl-L-homoserine. Succinyl-CoA + L-Homoserine <=> CoA + O-Succinyl-L-homoserine (R01777, EC 2.3.1.46). Catalysed by homoserine O-acetyltransferase/O-succinyltransferase: RPIT_06005.
  Alkanesulfonate => Sulfite. Alkanesulfonate + Reduced FMN + Oxygen <=> Aldehyde + FMN + Sulfite + H2O (R07210, EC 1.14.14.5). Catalysed by FMN reductase: RPIT_14265.
  Methanesulfonic acid => Sulfite. Methanesulfonic acid + Reduced FMN + Oxygen <=> FMN + Sulfite + H2O + Formaldehyde (R10206, EC 1.14.14.34, 1.14.14.5). Catalysed by FMN reductase: RPIT_14265.

## Modules complete in this genome
  Cysteine biosynthesis, serine => cysteine (M00021)
